Biotin biosynthesis in Natronococcus occultus SP4

Class: Cofactor biosynthesis. Proteins placed by automatic annotation (unreviewed entries).

Sub-pathway: biotin from 7,8-diaminononanoate
Step 1 of 2: dethiobiotin synthase (EC 6.3.3.3). Genes: bioD (Natoc_4150, L0K3K5)
  (7R,8S)-7,8-diammoniononanoate + CO2 + ATP = (4R,5S)-dethiobiotin + ADP + phosphate + 3 H(+) [RHEA:15805]
Step 2 of 2: biotin synthase (EC 2.8.1.6). Genes: bioB (Natoc_4147, L0K672)
  (4R,5S)-dethiobiotin + (sulfur carrier)-SH + 2 reduced [2Fe-2S]-[ferredoxin] + 2 S-adenosyl-L-methionine = (sulfur carrier)-H + biotin + 2 5'-deoxyadenosine + 2 L-methionine + 2 oxidized [2Fe-2S]-[ferredoxin] [RHEA:22060]

Not placed at a step:
Member: 8-amino-7-oxononanoate carboxylating dehydrogenase (EC 2.6.1.121). Genes: bioU (Natoc_4148, L0K5Q7)
  (8S)-8-amino-7-oxononanoate + L-lysyl-[protein] + NADPH + H(+) = N(6)-[(2S,3R)-2-amino-8-carboxyoctan-3-yl]-L-lysyl-[protein] + NADP(+) + H2O [RHEA:63664]
  (8S)-8-amino-7-oxononanoate + L-lysyl-[protein] + NADH + H(+) = N(6)-[(2S,3R)-2-amino-8-carboxyoctan-3-yl]-L-lysyl-[protein] + NAD(+) + H2O [RHEA:63672]
  (8S)-8-amino-7-oxononanoate + L-lysyl-[protein] + CO2 = (7R,8S)-8-amino-7-(carboxyamino)nonanoate + (S)-2-amino-6-oxohexanoyl-[protein] + 2 H(+) [RHEA:63660]
  N(6)-[(2S,3R)-2-amino-8-carboxyoctan-3-yl]-L-lysyl-[protein] + CO2 + NAD(+) + H2O = (7R,8S)-8-amino-7-(carboxyamino)nonanoate + (S)-2-amino-6-oxohexanoyl-[protein] + NADH + 3 H(+) [RHEA:63676]
  N(6)-[(2S,3R)-2-amino-8-carboxyoctan-3-yl]-L-lysyl-[protein] + CO2 + NADP(+) + H2O = (7R,8S)-8-amino-7-(carboxyamino)nonanoate + (S)-2-amino-6-oxohexanoyl-[protein] + NADPH + 3 H(+) [RHEA:63668]
